Arginine biosynthesis in Hydrogenobacter thermophilus TK-6

Genome GCF_000164905.1 (Aquificota); 10 of 12 orthologous groups present.

- ArgA, N-acetylglutamate synthase (COG1246; EC 2.3.1.1): HYDTH_RS01900 (WP_012963025.1, 152 aa)
  L-glutamate + acetyl-CoA = N-acetyl-L-glutamate + CoA + H(+)
- ArgJ, Glutamate N-acetyltransferase (ornithine transacetylase) (COG1364; EC 2.3.1.1;EC 2.3.1.35): HYDTH_RS04160 (WP_012963469.1, 378 aa)
  L-glutamate + acetyl-CoA = N-acetyl-L-glutamate + CoA + H(+); N(2)-acetyl-L-ornithine + L-glutamate = N-acetyl-L-glutamate + L-ornithine
- ArgB, N-acetylglutamate kinase (COG0548; EC 2.7.2.8): HYDTH_RS01495 (WP_198407598.1, 302 aa)
  N-acetyl-L-glutamate + ATP = N-acetyl-L-glutamyl 5-phosphate + ADP
- ArgC, N-acetyl-gamma-glutamylphosphate reductase (COG0002; EC 1.2.1.38): HYDTH_RS02885 (WP_012963219.1, 340 aa)
  N-acetyl-L-glutamate 5-semialdehyde + phosphate + NADP(+) = N-acetyl-L-glutamyl 5-phosphate + NADPH + H(+)
- ArgD, Acetylornithine aminotransferase (COG4992; EC 2.6.1.11;EC 2.6.1.17): HYDTH_RS02145 (WP_012963071.1, 378 aa)
  N(2)-acetyl-L-ornithine + 2-oxoglutarate = N-acetyl-L-glutamate 5-semialdehyde + L-glutamate; N-succinyl-(2S,6S)-2,6-diaminopimelate + 2-oxoglutarate = (S)-2-succinylamino-6-oxoheptanedioate + L-glutamate
- CarA, Carbamoylphosphate synthase small subunit (COG0505; EC 6.3.5.5): HYDTH_RS06330 (WP_012963890.1, 371 aa)
  hydrogencarbonate + L-glutamine + 2 ATP + H2O = carbamoyl phosphate + L-glutamate + 2 ADP + phosphate + 2 H(+)
- CarB, Carbamoylphosphate synthase large subunit (COG0458; EC 6.3.5.5): HYDTH_RS04135 (WP_012963464.1, 532 aa), HYDTH_RS06310 (WP_012963886.1, 557 aa)
  hydrogencarbonate + L-glutamine + 2 ATP + H2O = carbamoyl phosphate + L-glutamate + 2 ADP + phosphate + 2 H(+)
- ArgF, Ornithine carbamoyltransferase (COG0078; EC 2.1.3.3): HYDTH_RS06050 (WP_012963834.1, 303 aa)
  carbamoyl phosphate + L-ornithine = L-citrulline + phosphate + H(+)
- ArgG, Argininosuccinate synthase (COG0137; EC 6.3.4.5): HYDTH_RS00970 (WP_012962843.1, 398 aa)
  L-citrulline + L-aspartate + ATP = 2-(N(omega)-L-arginino)succinate + AMP + diphosphate + H(+)
- ArgH, Argininosuccinate lyase (COG0165; EC 4.3.2.1): HYDTH_RS09195 (WP_012964457.1, 457 aa)
  2-(N(omega)-L-arginino)succinate = fumarate + L-arginine
Not found in this genome: ArgD (COG0160), ArgE (COG0624)
